Purine metabolism in Chryseobacterium arthrosphaerae
Subsystem of 651561.15 (emmamglass/ProbioticsAndWomensHealth), a genome-scale metabolic model of Chryseobacterium arthrosphaerae. It holds 89 reactions and 120 genes.
The model file names no subsystems; reactions are grouped by the subsystem or pathway that their identifiers have in BiGG, VMH, KEGG or MetaCyc, so a group may be only a fragment of its pathway.
The model names genes by KEGG entries, such as hlm:DV707_14965. These are probably homologs, not this organism's own genes.

reaction | equation | compartment | EC | gene rule | PMID
Adenylate Cyclase, Nucleus | ATP → cAMP + PPi + H+ | cytosol | 4.6.1.1 | hlm:DV707_14965 or lvn:BWR22_08240 or scu:SCE1572_30115 or marb:CJ263_19585 or seon:BWZ22_11605 or camu:CA2015_3809 or rsi:Runsl_2787 or brn:D1F64_20435 or same:SAMCFNEI73_pA0217 or fse:DI487_15820 or tit:Thit_1841 or mtt:Ftrac_1305 or cmr:Cycma_3864 or asx:CDL62_07595 or ter:Tery_3412 or cyc:PCC7424_5004 or len:LEP3755_10520 or lep:Lepto7376_4199 or rhl:LPU83_pLPU83d0820 or gfl:GRFL_2042 or pser:ABRG53_f005 or dori:FH5T_13955 or scd:Spica_2565 or lbo:LBWT_16550 or arp:NIES39_E02730 or dfe:Dfer_0962 or bof:FQV39_14950 or lfs:HFV01_24045 or aalg:AREALGSMS7_02191 or oxy:HCG48_15465 or msl:Msil_1887 | -
Adenosine 3',5'-Phosphate 5'-Nucleotidohydrolase, Nucleus | H2O + cAMP → AMP + H+ | cytosol | 3.1.4.17, 3.1.4.53 | nbv:T478_0418 or lcp:LC55x_3264 or fsy:FsymDg_3445 or cpi:Cpin_4352 or ccoh:SAMEA4530647_0482 or dea:FPZ08_19315 or nic:DSQ20_08145 | -
Guanylate Cyclase, Nucleus | GTP → cGMP + PPi + H+ | cytosol | 4.6.1.1, 4.6.1.2 | hlm:DV707_14965 or lvn:BWR22_08240 or scu:SCE1572_30115 or marb:CJ263_19585 or seon:BWZ22_11605 or camu:CA2015_3809 or rsi:Runsl_2787 or brn:D1F64_20435 or same:SAMCFNEI73_pA0217 or fse:DI487_15820 or tit:Thit_1841 or mtt:Ftrac_1305 or cmr:Cycma_3864 or asx:CDL62_07595 or ter:Tery_3412 or cyc:PCC7424_5004 or len:LEP3755_10520 or lep:Lepto7376_4199 or rhl:LPU83_pLPU83d0820 or gfl:GRFL_2042 or pser:ABRG53_f005 or dori:FH5T_13955 or scd:Spica_2565 or lbo:LBWT_16550 or arp:NIES39_E02730 or dfe:Dfer_0962 or bof:FQV39_14950 or lfs:HFV01_24045 or aalg:AREALGSMS7_02191 or oxy:HCG48_15465 or msl:Msil_1887 | -
Guanosine 3',5'-Cyclic Phosphate 5'-Nucleotidohydrolase, Nucleus | H2O + cGMP ⇌ H+ + GMP | cytosol | 3.1.4.17, 3.1.4.35 | cpi:Cpin_4352 | -
5'-AMP nucleotidase | GMP + H2O ⇌ Phosphate + Guanosine | cytosol | 3.1.3.5 | gee:GM3708_2048 or mhos:CXR34_10100 or rai:RA0C_0648 or carh:EGY05_17740 or wij:BWZ20_11180 or carh:EGY05_01875 or carh:EGY05_21915 or pswu:SY83_03090 | -
Guanylate Kinase | ATP + H+ + GMP ⇌ ADP + GDP | cytosol | 2.7.4.8 | carh:EGY05_17565 | -
Inosine-5'-Phosphate:Nadp+ Oxidoreductase (Aminating) | NADPH + 2 H+ + GMP → NADP + NH3 + IMP | cytosol | 1.6.6.8, 1.7.1.7 | carh:EGY05_21895 | -
ADENYLOSUCCINATE-SYNTHASE-RXN | IMP + GTP + L-Aspartate → Phosphate + Adenylosuccinate + GDP + 2 H+ | cytosol | 6.3.4.4 | carh:EGY05_03390 or carh:EGY05_21705 or carh:EGY05_19195 | -
6-N-(1,2-dicarboxyethyl)AMP AMP-lyase | Adenylosuccinate ⇌ AMP + Fumarate | cytosol | 4.3.2.2 | carh:EGY05_12350 | -
6-N-(1,2-Dicarboxyethyl)Amp Amp-Lyase | SAICAR ⇌ Fumarate + AICAR | cytosol | 4.3.2.2 | carh:EGY05_12350 | -
10-Formyltetrahydrofolate:5'-phosphoribosyl-5-amino-4- | 10-Formyltetrahydrofolate + AICAR ⇌ FAICAR + Tetrahydrofolate | cytosol | 2.1.2.3 | carh:EGY05_05625 | -
Phosphoribosylglycinamide Formyltransferase | 10-Formyltetrahydrofolate + GAR ⇌ H+ + Tetrahydrofolate + N-Formyl-GAR | cytosol | 2.1.2.2 | aaus:EP12_05250 or carh:EGY05_05615 | -
Phosphoribosylformylglycinamidine Synthase | N-Formyl-GAR + H2O + ATP + L-Glutamine → 5'-Phosphoribosylformylglycinamidine + ADP + Phosphate + L-Glutamate + H+ | cytosol | 6.3.5.3 | carh:EGY05_12330 | -
Phosphoribosylformylglycinamidine Cyclo-Ligase | ATP + 5'-Phosphoribosylformylglycinamidine ⇌ AIR + ADP + Phosphate + H+ | cytosol | 6.3.3.1 | carh:EGY05_05610 | -
5-Amino-1-(5-Phospho-D-Ribosyl)Imidazole:Carbon-Dioxide Ligase (Adp-Forming) | ATP + H2CO3 + AIR → 5-phosphoribosyl-5-carboxyaminoimidazole + ADP + Phosphate + 2 H+ | cytosol | 6.3.4.18 | carh:EGY05_14985 | -
1-(5-Phospho-D-ribosyl)-5-amino-4-imidazolecarboxylate carboxy-lyase | H+ + 5'-Phosphoribosyl-4-carboxy-5-aminoimidazole ⇌ CO2 + AIR | cytosol | 4.1.1.21 | - | -
IMP 1,2-hydrolase (decyclizing) | FAICAR → H2O + IMP | cytosol | 2.1.2.3, 3.5.4.10 | carh:EGY05_05625 | -
5'-AMP nucleotidase | H2O + IMP ⇌ Inosine + Phosphate | cytosol | 3.1.3.5, 3.1.3.99 | gee:GM3708_2048 or mhos:CXR34_10100 or rai:RA0C_0648 or carh:EGY05_17740 or wij:BWZ20_11180 or carh:EGY05_01875 or carh:EGY05_21915 or pswu:SY83_03090 | -
Adenosine Deaminase | H2O + H+ + Adenosine ⇌ NH3 + Inosine | cytosol | 3.5.4.4 | carh:EGY05_13990 | -
IMP dehydrogenase | H2O + NAD + IMP ⇌ NADH + H+ + XMP | cytosol | 1.1.1.205 | carh:EGY05_19705 | -
Xanthosine 5'-Phosphate Phosphohydrolase | XMP + H2O → Xanthosine + Phosphate | cytosol | 3.1.3.5 | gee:GM3708_2048 or mhos:CXR34_10100 or rai:RA0C_0648 or carh:EGY05_17740 or wij:BWZ20_11180 or carh:EGY05_01875 or carh:EGY05_21915 or pswu:SY83_03090 | -
Gmp Synthetase | ATP + NH3 + XMP → PPi + AMP + 3 H+ + GMP | cytosol | 6.3.4.1, 6.3.5.2 | carh:EGY05_05635 | -
GMP synthase | H2O + ATP + L-Glutamine + XMP → PPi + AMP + L-Glutamate + 3 H+ + GMP | cytosol | 6.3.5.2 | carh:EGY05_05635 | -
APS:ATP adenylyltransferase | APS + ATP → Sulfate + AppppA + H+ | cytosol | 2.7.7.53 | mets:DK389_12320 | -
Bis(5'-Nucleosyl)-Tetraphosphatase (Symmetrical) | H2O + AppppA ⇌ 2 ADP | cytosol | 3.6.1.41 | ebh:BSEPE_0897 | -
P1,P4-Bis(5'-Adenosyl)-Tetraphosphate Adenylohydrolase | H2O + AppppA ⇌ ATP + AMP + H+ | cytosol | 3.6.1.17, 3.6.1.61 | tne:Tneu_1020 or taq:TO73_2290 | -
ADP:ATP adenylyltransferase | ADP + ATP → Phosphate + H+ + AppppA | cytosol | 2.7.7.53 | mets:DK389_12320 | -
2',3'-Cyclic GMP 3'-nucleotidohydrolase | 2',3'-Cyclic GMP + H2O ⇌ Gp + H+ | cytosol | 3.1.4.16 | gee:GM3708_2048 or wij:BWZ20_11180 or pswu:SY83_03090 | -
3'-nucleotidase (GMP) | H2O + Gp → Guanosine + Phosphate | cytosol | 3.1.3.6 | gee:GM3708_2048 or wij:BWZ20_11180 or pswu:SY83_03090 | -
2',3'-Cyclic AMP 3'-nucleotidohydrolase | 2',3'-Cyclic AMP + H2O ⇌ 3'-AMP + H+ | cytosol | 3.1.4.16 | gee:GM3708_2048 or wij:BWZ20_11180 or pswu:SY83_03090 | -
3'-Adenosine monophosphate phosphohydrolase | H2O + 3'-AMP → Phosphate + Adenosine | cytosol | 3.1.3.6 | gee:GM3708_2048 or wij:BWZ20_11180 or pswu:SY83_03090 | -
Purine Nucleoside Phosphorylase | Phosphate + Adenosine ⇌ Adenine + Ribose 1-phosphate | cytosol | 2.4.2.1 | carh:EGY05_18610 or carh:EGY05_01475 | -
Deoxyadenosine:orthophosphate ribosyltransferase | Adenine + deoxyribose-1-phosphate → Phosphate + Deoxyadenosine | cytosol | 2.4.2.1 | carh:EGY05_18610 or carh:EGY05_01475 | -
ATP:deoxyadenosine 5'-phosphotransferase | ATP + Deoxyadenosine ⇌ ADP + H+ + dAMP | cytosol | 2.7.1.76 | carh:EGY05_12430 | -
2'-Deoxyadenosine 5'-monophosphate phosphohydrolase | dAMP + H2O → Deoxyadenosine + Phosphate | cytosol | 3.1.3.5 | gee:GM3708_2048 or mhos:CXR34_10100 or rai:RA0C_0648 or carh:EGY05_17740 or wij:BWZ20_11180 or carh:EGY05_01875 or carh:EGY05_21915 or pswu:SY83_03090 | -
Atp:Damp Phosphotransferase | ATP + H+ + dAMP ⇌ ADP + dADP | cytosol | 2.7.4.11, 2.7.4.3 | carh:EGY05_03345 | -
Dadp Phosphotransferase | ATP + dADP ⇌ ADP + dATP | cytosol | 2.7.4.6 | cio:CEQ15_04725 | -
dATP:pyruvate 2-O-phosphotransferase | Phosphoenolpyruvate + H+ + dADP ⇌ Pyruvate + dATP | cytosol | 2.7.1.40 | carh:EGY05_19040 | -
GTP:pyruvate 2-O-phosphotransferase | GDP + Phosphoenolpyruvate + H+ ⇌ Pyruvate + GTP | cytosol | 2.7.1.40 | carh:EGY05_19040 | -
dATP:pyruvate O2-phosphotransferase | Phosphoenolpyruvate + H+ + dGDP ⇌ Pyruvate + dGTP | cytosol | 2.7.1.40 | carh:EGY05_19040 | -
Dgdp Phosphotransferase | ATP + dGDP ⇌ ADP + dGTP | cytosol | 2.7.4.6 | cio:CEQ15_04725 | -
2'-Deoxyguanosine 5'-triphosphate diphosphohydrolase | H2O + dGTP → PPi + 2 H+ + dGMP | cytosol | 3.6.1.-, 3.6.1.19 | carh:EGY05_04690 or carh:EGY05_01120 or pbq:C3V37_07720 | -
2'-Deoxyguanosine 5'-monophosphate phosphohydrolase | dGMP + H2O → Deoxyguanosine + Phosphate | cytosol | 3.1.3.5 | gee:GM3708_2048 or mhos:CXR34_10100 or rai:RA0C_0648 or carh:EGY05_17740 or wij:BWZ20_11180 or carh:EGY05_01875 or carh:EGY05_21915 or pswu:SY83_03090 | -
dGTP triphosphohydrolase | H2O + dGTP ⇌ Deoxyguanosine + H+ + Triphosphate | cytosol | 3.1.5.1 | roh:FIU89_10615 or carh:EGY05_11890 | -
Dgmp Phosphotransferase | ATP + H+ + dGMP ⇌ dGDP + ADP | cytosol | 2.7.4.12, 2.7.4.8 | carh:EGY05_17565 | -
2'-Deoxyguanosine 5'-diphosphate:oxidized-thioredoxin | GDP + trdrd ⇌ H2O + dGDP + trdox | cytosol | 1.17.4.1 | carh:EGY05_16585 or carh:EGY05_16575 | -
2'-Deoxyadenosine 5'-diphosphate:oxidized-thioredoxin | ADP + trdrd ⇌ H2O + dADP + trdox | cytosol | 1.17.4.1 | carh:EGY05_16585 or carh:EGY05_16575 | -
Adenine aminohydrolase | H2O + H+ + Adenine ⇌ NH3 + HYXN | cytosol | 3.5.4.2 | acin:CBP34_04590 | -
Inosine:Phosphate Alpha-D-Ribosyltransferase | HYXN + Ribose 1-phosphate → Phosphate + Inosine | cytosol | 2.4.2.1, 2.4.2.15 | carh:EGY05_18610 or carh:EGY05_01475 | -
Deoxyinosine:orthophosphate ribosyltransferase | HYXN + deoxyribose-1-phosphate → Deoxyinosine + Phosphate | cytosol | 2.4.2.1, 2.4.2.4 | carh:EGY05_18610 or carh:EGY05_01475 | -
Hypoxanthine Phosphoribosyltransferase | PRPP + HYXN → PPi + H+ + IMP | cytosol | 2.4.2.8 | carh:EGY05_03350 | -
Amp Phosphoribohydrolase | H2O + AMP ⇌ alpha-D-Ribose 5-phosphate + Adenine | cytosol | 3.2.2.4 | cber:B5D82_16170 | -
ADENPRIBOSYLTRAN-RXN | PRPP + Adenine → PPi + AMP + H+ | cytosol | 2.4.2.7, 2.4.2.8 | carh:EGY05_22700 or carh:EGY05_03350 | -
Xanthosine:Orthophosphate Ribosyltransferase | XAN + Ribose 1-phosphate → Phosphate + Xanthosine | cytosol | 2.4.2.-, 2.4.2.1 | carh:EGY05_18610 or carh:EGY05_01475 | -
Purine Nucleoside Phosphorylase | Guanine + Ribose 1-phosphate → Phosphate + Guanosine | cytosol | 2.4.2.1, 2.4.2.15 | carh:EGY05_18610 or carh:EGY05_01475 | -
ADENOSINE-KINASE-RXN | ATP + Adenosine → ADP + AMP + H+ | cytosol | 2.7.1.20, 2.7.1.74 | carh:EGY05_12430 | -
5'-Nucleotidase | H2O + AMP → Adenosine + Phosphate | cytosol | 3.1.3.5 | gee:GM3708_2048 or mhos:CXR34_10100 or rai:RA0C_0648 or carh:EGY05_17740 or wij:BWZ20_11180 or carh:EGY05_01875 or carh:EGY05_21915 or pswu:SY83_03090 | -
3.6.4.9-RXN | H2O + ATP → ADP + Phosphate + H+ | cytosol | 3.6.1.15, 3.6.1.3, 3.6.1.5 | slt:Slit_1868 or cbv:U729_1694 or carh:EGY05_20410 or bon:A361_18275 or mef:MSWH1_2273 or cben:EG339_12470 or paej:H70737_26905 or carh:EGY05_07450 or sbag:UW38_C0001G1133 or sphz:E3D81_10355 or cbae:COR50_00485 or aoe:Clos_1066 | -
Deoxyguanosine:orthophosphate ribosyltransferase | Guanine + deoxyribose-1-phosphate → Phosphate + Deoxyguanosine | cytosol | 2.4.2.1, 2.4.2.4 | carh:EGY05_18610 or carh:EGY05_01475 | -
Adp-Ribose Pyrophosphatase | ADPribose + H2O → AMP + 2 H+ + ribose-5-phosphate | cytosol | 3.6.1.-, 3.6.1.13, 3.6.1.21 | ret:RHE_CH01485 | -
ATP:IDP phosphotransferase | ATP + IDP ⇌ ADP + ITP | cytosol | 2.7.4.6 | cio:CEQ15_04725 | -
Inosine 5'-triphosphate pyrophosphohydrolase | H2O + ITP → PPi + 2 H+ + IMP | cytosol | 3.6.1.-, 3.6.1.19, 3.6.1.8 | carh:EGY05_04690 or carh:EGY05_01120 or pbq:C3V37_07720 | -
ATP:ADP phosphatransferase | → | several | - | cio:CEQ15_04725 | - Closed in the default model.
Gdp Phosphotransferase | ATP + GDP ⇌ ADP + GTP | cytosol | 2.7.4.6 | cio:CEQ15_04725 | -
Atp:Didp Phosphotransferase | dIDP + ATP ⇌ dITP + ADP | cytosol | 2.7.4.6 | cio:CEQ15_04725 | -
2'-Deoxyinosine-5'-triphosphate pyrophosphohydrolase | H2O + dITP → dIMP + PPi + 2 H+ | cytosol | 3.6.1.-, 3.6.1.19 | carh:EGY05_04690 or carh:EGY05_01120 or pbq:C3V37_07720 | -
Phosphoribosylaminoimidazole-Succinocarboxamide Synthetase | 5'-Phosphoribosyl-4-carboxy-5-aminoimidazole + ATP + L-Aspartate → SAICAR + ADP + Phosphate + 2 H+ | cytosol | 6.3.2.6 | carh:EGY05_08800 | -
Sulfate Adenylyltransferase | PPi + APS → ATP + Sulfate | cytosol | 2.7.7.4 | carh:EGY05_09495 or xau:Xaut_1400 or aar:Acear_2132 or fsu:Fisuc_0147 or ttm:Tthe_1587 or rpe:RPE_1761 or fer:FNB15_04195 or bsym:CIT39_26695 or carh:EGY05_09490 | -
GTP diphosphohydrolase (diphosphate-forming) | H2O + GTP → PPi + 2 H+ + GMP | cytosol | 3.6.1.19, 3.6.1.8 | carh:EGY05_04690 or carh:EGY05_01120 or pbq:C3V37_07720 | -
Allantoinase | (S)-(+)-allantoin + H2O → Allantoate + H+ | cytosol | 3.5.2.5 | psya:AOT82_210 | -
Allantoate deiminase | H2O + 2 H+ + Allantoate ⇌ Ureidoglycine + CO2 + NH3 | cytosol | 3.5.3.9 | hhd:HBHAL_4340 or cohn:KCTCHS21_47300 | -
Adenylylsulfate Kinase | ATP + APS ⇌ 3-phosphoadenylylsulfate + ADP + H+ | cytosol | 2.7.1.25 | xau:Xaut_1400 or aar:Acear_2132 or rpe:RPE_1761 or fer:FNB15_04195 or bsym:CIT39_26695 | -
Glutamine Ribosylpyrophosphate 5-Phosphate Amidotransferase | H2O + L-Glutamine + PRPP → PPi + L-Glutamate + H+ + 5-Phosphoribosylamine | cytosol | 2.4.2.14 | carh:EGY05_08810 | -
Phosphoribosylglycinamide Synthetase | 5-Phosphoribosylamine + ATP + Glycine → GAR + ADP + Phosphate + H+ | cytosol | 6.3.4.13 | carh:EGY05_05630 | -
Adenylokinase | ATP + AMP + H+ ⇌ 2 ADP | cytosol | 2.7.4.3 | carh:EGY05_03345 | -
Urate,Nadh:Oxygen Oxidoreductase (5-Hydroxyisourate Forming) | Urate + NADH + O2 + H+ → H2O + NAD + 5-Hydroxyisourate | cytosol | 1.14.13.113 | prr:AT705_15560 or bfd:NCTC4823_00228 or kgy:EHF36_08190 | -
Hydroxyisourate Hydrolase | 5-Hydroxyisourate + H2O ⇌ 5-Hydroxy-2-oxo-4-ureido-2,5-dihydro-1H-imidazole-5-carboxylate + H+ | cytosol | 3.5.2.17 | carh:EGY05_22660 | -
Diphosphate 5-Phospho-Alpha-D-Ribosyltransferase | PRPP + Guanine → PPi + H+ + GMP | cytosol | 2.4.2.22, 2.4.2.7, 2.4.2.8 | carh:EGY05_22700 or carh:EGY05_03350 | -
1-(5'-Phosphoribosyl)-5-Amino-4-Imidazolecarboxamide:Pyrophosphate Phosphoribosyltransferase | 5-Amino-4-imidazolecarboxyamide + PRPP → AICAR + PPi + H+ | cytosol | 2.4.2.7 | carh:EGY05_22700 | -
P1,P4-Bis(5'-nucleosyl)-tetraphosphate nucleotidohydrolase | XppppX + H2O → H+ + XMP + XTP | cytosol | 3.6.1.17 | tne:Tneu_1020 | -
XTP pyrophosphohydrolase | XTP + H2O → PPi + 2 H+ + XMP | cytosol | 3.6.1.-, 3.6.1.19, 3.6.1.66 | carh:EGY05_04690 or carh:EGY05_01120 or pbq:C3V37_07720 | -
Bis(5'-Nucleosyl)-Tetraphosphatase (Asymmetrical) | GppppG + H2O → GTP + H+ + GMP | cytosol | 3.6.1.17 | tne:Tneu_1020 | -
5-carboxyamino-1-(5-phospho-D-ribosyl)imidazole carboxymutase | 5'-Phosphoribosyl-4-carboxy-5-aminoimidazole → H+ + 5-phosphoribosyl-5-carboxyaminoimidazole | cytosol | 5.4.99.18 | carh:EGY05_14950 | -
Xmp:Pyrophosphate Phosphoribosyltransferase | PRPP + XAN → PPi + H+ + XMP | cytosol | 2.4.2.22, 2.4.2.8 | carh:EGY05_03350 | -
Bis(5'-Adenosyl)-Triphosphatase | ApppA + H2O → ADP + AMP + H+ | cytosol | 3.6.1.29 | kdi:Krodi_0287 | -
Gtp Diphosphokinase | ATP + GTP ⇌ AMP + 2 H+ + Guanosine 5'-triphosphate,3'-diphosphate | cytosol | 2.7.6.5 | carh:EGY05_05845 | -
Guanosine-5'-Triphosphate,3'-Diphosphate Pyrophosphatase | Guanosine 5'-triphosphate,3'-diphosphate + H2O → Phosphate + H+ + Guanosine 3',5'-bis(diphosphate) | cytosol | 3.6.1.11, 3.6.1.40 | carh:EGY05_16060 | -
Guanosine-3',5'-bis(diphosphate) 3'-pyrophosphohydrolase | Guanosine 3',5'-bis(diphosphate) + H2O → GDP + PPi | cytosol | 3.1.7.2 | dug:HH213_02990 or ral:Rumal_2551 or carh:EGY05_05845 | -
Urea amidohydrolase | Urea + H2O + 2 H+ → CO2 + 2 NH3 | cytosol | 3.5.1.5 | - | -